# Bile secretion - Lipotes vexillifer (Yangtze River dolphin)
KEGG pathway lve04976
Organism: Lipotes vexillifer (Yangtze River dolphin) (Eukaryotes > Animals > Mammals > Artiodactyla)
Projected from a reference pathway through KEGG orthologs, so not all of it need apply to this organism.
Class: Organismal Systems > Digestive system

Interactions and regulation (reference wiring, genes placed by orthology):
- Key: -> activation, -| inhibition, => induced expression, =| repressed expression, --- binding, -+- dissociation, ..> indirect effect, -/- lost interaction, ... state change.
- Cholic acid/Chenodeoxycholate/Taurocholate --- NR1H4
- NR1H4 --- RXRA
- NR1H4 => NR0B2; ABCB11; ABCC2
- NR0B2 =| CYP7A1; SLCO1A2/SLCO1B3; SLC10A1
- NR1H4 => ABCB4; the complex of SLC51A + SLC51B
- SCT -> SCTR
- SCTR -> GNAS/103085385 [GNAS]
- GNAS/103085385 [GNAS] -> ADCY1 group (ADCY1, ADCY2, ADCY3, ADCY4, ADCY5, ADCY6, ADCY7, ADCY8, ADCY9)
- ADCY1 group -> 3',5'-Cyclic AMP
- 3',5'-Cyclic AMP -> PRKACA/PRKACB
- PRKACA/PRKACB -> CFTR

Genes:
- HMGCR (103081068): 3-hydroxy-3-methylglutaryl-coenzyme A reductase [K00021; EC 1.1.1.34]
- CYP7A1 (103077935): cholesterol 7-alpha-monooxygenase-like [K00489; EC 1.14.14.23]
- 103081315: acyl-coenzyme A amino acid N-acyltransferase 2-like [K00659; EC 2.3.1.65, 3.1.2.27, 3.1.2.2]
- BAAT (103082496): bile acid-CoA:amino acid N-acyltransferase [K00659; EC 2.3.1.65, 3.1.2.27, 3.1.2.2]
- UGT1A10 (103071045): UDP-glucuronosyltransferase 1-10 [K00699; EC 2.4.1.17]
- 103071327: UDP-glucuronosyltransferase 1-3-like [K00699; EC 2.4.1.17]
- UGT1A1 (103078119): UDP-glucuronosyltransferase 1-1 [K00699; EC 2.4.1.17]
- 103078627: UDP-glucuronosyltransferase 2C1-like [K00699; EC 2.4.1.17]
- UGT2B4 (103081112): LOW QUALITY PROTEIN: UDP glucuronosyltransferase 2 family, polypeptide B4 [K00699; EC 2.4.1.17]
- EPHX1 (103074317): epoxide hydrolase 1 [K01253; EC 3.3.2.9]
- ATP1A3 (103068908): sodium/potassium-transporting ATPase subunit alpha-3 isoform X1 [K01539; EC 7.2.2.13]
- ATP1A4 (103074614): LOW QUALITY PROTEIN: sodium/potassium-transporting ATPase subunit alpha-4 [K01539; EC 7.2.2.13]
- ATP1A2 (103074894): sodium/potassium-transporting ATPase subunit alpha-2 isoform X1 [K01539; EC 7.2.2.13]
- ATP1A1 (103085693): sodium/potassium-transporting ATPase subunit alpha-1 [K01539; EC 7.2.2.13]
- ATP1B1 (103068907): sodium/potassium-transporting ATPase subunit beta-1 isoform X1 [K01540]
- ATP1B3 (103084463): sodium/potassium-transporting ATPase subunit beta-3 [K01540]
- ATP1B4 (103089387): protein ATP1B4 isoform X1 [K01540]
- ATP1B2 (103089616): sodium/potassium-transporting ATPase subunit beta-2 [K01540]
- SLCO1A2 (103078899): solute carrier organic anion transporter family, member 1A [K03460]
- PRKACA (103074112): cAMP-dependent protein kinase catalytic subunit alpha isoform X1 [K04345; EC 2.7.11.11]
- PRKACB (103077464): cAMP-dependent protein kinase catalytic subunit beta [K04345; EC 2.7.11.11]
- SCTR (103089374): LOW QUALITY PROTEIN: secretin receptor [K04588]
- 103085385: guanine nucleotide-binding protein G(s) subunit alpha [K04632]
- GNAS (103089051): guanine nucleotide-binding protein G(s) subunit alpha isoforms XLas-like [K04632]
- KCNN2 (103085041): small conductance calcium-activated potassium channel protein 2 isoform X1 [K04943]
- CFTR (103088529): cystic fibrosis transmembrane conductance regulator [K05031; EC 5.6.1.6]
- SLCO1B3 (103070192): solute carrier organic anion transporter family member 1B3 [K05043]
- SCT (103073164): secretin [K05263]
- ABCB1 (103091243): multidrug resistance protein 1 [K05658; EC 7.6.2.2]
- ABCB4 (103088229): multidrug resistance protein 3 [K05659; EC 7.6.2.2]
- ABCB11 (103078359): ATP-binding cassette, subfamily B (MDR/TAP), member 11 [K05664]
- ABCC2 (103082826): LOW QUALITY PROTEIN: canalicular multispecific organic anion transporter 1 [K05666]
- ABCC3 (103090337): LOW QUALITY PROTEIN: canalicular multispecific organic anion transporter 2 [K05667]
- ABCC4 (103074585): multidrug resistance-associated protein 4-like isoform X1 [K05673]
- ABCG2 (103077788): ATP-binding cassette sub-family G member 2 isoform X1 [K05681]
- ABCG5 (103081061): ATP-binding cassette, subfamily G (WHITE), member 5 (sterolin 1) [K05683]
- ABCG8 (103081330): ATP-binding cassette, subfamily G (WHITE), member 8 (sterolin 2) [K05684]
- SLC9A1 (103083053): sodium/hydrogen exchanger 1 [K05742]
- SLC2A1 (103080387): solute carrier family 2, facilitated glucose transporter member 1-like [K07299]
- ADCY1 (103081539): adenylate cyclase type 1 [K08041; EC 4.6.1.1]
- ADCY2 (103084817): adenylate cyclase type 2 isoform X1 [K08042; EC 4.6.1.1]
- ADCY3 (103076182): adenylate cyclase type 3 [K08043; EC 4.6.1.1]
- ADCY4 (103075499): adenylate cyclase type 4 isoform X1 [K08044; EC 4.6.1.1]
- ADCY5 (103091169): adenylate cyclase type 5 isoform X1 [K08045; EC 4.6.1.1]
- ADCY6 (103075153): adenylate cyclase type 6 isoform X1 [K08046; EC 4.6.1.1]
- ADCY7 (103078677): adenylate cyclase type 7 [K08047; EC 4.6.1.1]
- ADCY8 (103085845): adenylate cyclase type 8 [K08048; EC 4.6.1.1]
- ADCY9 (103070451): adenylate cyclase type 9 [K08049; EC 4.6.1.1]
- SLC22A1 (103076375): MFS transporter, OCT family, solute carrier family 22 (organic cation transporter), member 1 [K08198]
- SLC22A7 (103084229): MFS transporter, OCT family, solute carrier family 22 (organic anion transporter), member 7 [K08204]
- SLC22A8 (103069395): solute carrier family 22 member 8 [K08205]
- RXRA (103083851): retinoic acid receptor RXR-alpha isoform X1 [K08524]
- NR1H4 (103080334): bile acid receptor isoform X1 [K08537]
- NR0B2 (103084700): nuclear receptor subfamily 0 group B member 2 [K08563]
- SLC27A5 (103086085): bile acyl-CoA synthetase [K08748; EC 6.2.1.7]
- AQP1 (103086858): aquaporin-1 [K09864]
- AQP4 (103079856): aquaporin-4 [K09866]
- AQP8 (103070348): aquaporin-8 [K09869]
- AQP9 (103072585): aquaporin-9 [K09877]
- SLC9A3 (103089771): sodium/hydrogen exchanger 3 isoform X1 [K12040]
- LDLR (103088391): low-density lipoprotein receptor [K12473]
- SLC4A4 (103071602): electrogenic sodium bicarbonate cotransporter 1 isoform X1 [K13575]
- SLC4A2 (103085321): solute carrier family 4 (anion exchanger), member 2 [K13855]
- SLC4A5 (103080314): solute carrier family 4 (sodium bicarbonate cotransporter), member 5 [K13857]
- SCARB1 (103074371): scavenger receptor class B member 1 isoform X1 [K13885]
- SLC5A1 (103081491): solute carrier family 5 (sodium/glucose cotransporter), member 1 [K14158]
- SLC10A1 (103085055): solute carrier family 10 (sodium/bile acid cotransporter), member 1 [K14341]
- SLC10A2 (103074715): solute carrier family 10 (sodium/bile acid cotransporter), member 2 [K14342]
- NCEH1 (103083075): neutral cholesterol ester hydrolase 1 isoform X1 [K14349; EC 3.1.1.-]
- 103083289: neutral cholesterol ester hydrolase 1-like [K14349; EC 3.1.1.-]
- SLC51A (103085192): organic solute transporter subunit alpha [K14360]
- SLC51B (103083715): organic solute transporter subunit beta [K14361]
- CA2 (103077109): carbonic anhydrase 2 isoform X1 [K18245; EC 4.2.1.1]
